Type III secretion system in Pontivivens ytuae MT2928

Genome GCF_015679265.1 (Alphaproteobacteria); 4 of 37 orthologous groups present.

- MltE, Lytic murein transglycosylase or regulatory protein (may contain LysM/invasin domain), includes type III secretion system proteins IagB/IpgF/YsaH (COG0741): I0K15_RS09995 (WP_196105284.1, 203 aa), I0K15_RS12920 (WP_196101923.1, 650 aa), I0K15_RS17800 (WP_196102820.1, 286 aa)
- SctF, Type III secretion system needle protein YscF/PrgI/MxiH/EscF/SsaG, SctF family (COG6012): I0K15_RS10100 (WP_196105298.1, 111 aa)
- SctN, Flagellar biosynthesis/Type III secretion system ATPase FliI/YscN/InvC/EscN, SctN family (COG1157): I0K15_RS14925 (WP_196102294.1, 431 aa)
- SctQ, Flagellar biosynthesis/Type III secretion system protein FliN/YscQ/SpaO/HrcQ, SctQ family (COG1886): I0K15_RS15455 (WP_196102394.1, 113 aa)
Not found in this genome: FlgN (COG3418), LcrH (COG6021), LcrQ (COG6030), SctA (COG6009), SctB (COG6010), SctD (COG6011), SctE (COG5613), SctG (COG3126), SctI (COG6013), SctJ (COG4669), SctK (COG6014), SctL (COG1317), SctO (COG6015), SctP (COG6016), SctR (COG4790), SctS (COG4794), SctT (COG4791), SctU (COG4792), SctV (COG4789), SctW (COG6017), SycN (COG6023), TyeA (COG6024), YlqH (COG2257), YopE (COG6025), YopH (COG5599), YopM (COG4886), YopP (COG6026), YopR (COG6028), YopT (COG6029), YscB (COG6020), YscE (COG6019), YscG (COG6018), YscX (COG6022)
